A KEGG organism pathway
Organism: Candidatus Solibacter usitatus (Prokaryotes > Bacteria > Acidobacteriota > Solibacter)
Derived from the reference map by orthology, which does not show that the pathway is active here.

[Reaction sequence 1]
1) (S)-Malate <=> Pyruvate + CO2. (S)-Malate + NADP+ <=> Pyruvate + CO2 + NADPH + H+ (R00216, EC 1.1.1.40). Catalysed by malate dehydrogenase (oxaloacetate-decarboxylating)(NADP+): Acid_4539.
2) Pyruvate => Phosphoenolpyruvate. ATP + Pyruvate + Orthophosphate <=> AMP + Phosphoenolpyruvate + Diphosphate (R00206, EC 2.7.9.1). Catalysed by pyruvate, orthophosphate dikinase: Acid_7204.

[Reaction sequence 2 (genes listed for only part of it)]
1) CO2 + D-Ribulose 1,5-bisphosphate => 3-Phospho-D-glycerate. Reaction R00024. No gene is listed for this step.
2) 3-Phospho-D-glycerate => 3-Phospho-D-glyceroyl phosphate. ATP + 3-Phospho-D-glycerate <=> ADP + 3-Phospho-D-glyceroyl phosphate (R01512, EC 2.7.2.3). Catalysed by phosphoglycerate kinase: Acid_4421.
3) 3-Phospho-D-glyceroyl phosphate => D-Glyceraldehyde 3-phosphate. D-Glyceraldehyde 3-phosphate + Orthophosphate + NAD+ <=> 3-Phospho-D-glyceroyl phosphate + NADH + H+ (R01061, EC 1.2.1.12). Catalysed by glyceraldehyde 3-phosphate dehydrogenase (phosphorylating): Acid_7375.
4) D-Glyceraldehyde 3-phosphate <=> Glycerone phosphate (R01015, EC 5.3.1.1). Catalysed by triosephosphate isomerase (TIM): Acid_6502.
5) D-Glyceraldehyde 3-phosphate + Glycerone phosphate => D-Fructose 1,6-bisphosphate. D-Fructose 1,6-bisphosphate <=> Glycerone phosphate + D-Glyceraldehyde 3-phosphate (R01068, EC 4.1.2.13). Catalysed by fructose-bisphosphate aldolase, class II: Acid_3936.
6) D-Fructose 1,6-bisphosphate => D-Fructose 6-phosphate. D-Fructose 1,6-bisphosphate + H2O <=> D-Fructose 6-phosphate + Orthophosphate (R00762, EC 3.1.3.11). Catalysed by fructose-1,6-bisphosphatase II / sedoheptulose-1,7-bisphosphatase: Acid_7175.
7) D-Fructose 6-phosphate + D-Glyceraldehyde 3-phosphate <=> D-Erythrose 4-phosphate + D-Xylulose 5-phosphate (R01067, EC 2.2.1.1). Catalysed by transketolase: Acid_0656, Acid_0657, Acid_1936, Acid_2452, Acid_2453, Acid_3864.
8) D-Erythrose 4-phosphate + Glycerone phosphate => Sedoheptulose 1,7-bisphosphate. Sedoheptulose 1,7-bisphosphate <=> Glycerone phosphate + D-Erythrose 4-phosphate (R01829, EC 4.1.2.13). Catalysed by fructose-bisphosphate aldolase, class II: Acid_3936.
9) From the product of step 7: D-Erythrose 4-phosphate + D-Fructose 6-phosphate => Sedoheptulose 7-phosphate + D-Glyceraldehyde 3-phosphate. Sedoheptulose 7-phosphate + D-Glyceraldehyde 3-phosphate <=> D-Erythrose 4-phosphate + D-Fructose 6-phosphate (R08575, EC 2.2.1.2). Catalysed by transaldolase: Acid_0551, Acid_5808, Acid_6703.
10) From the product of step 8: Sedoheptulose 1,7-bisphosphate => Sedoheptulose 7-phosphate. Sedoheptulose 1,7-bisphosphate + H2O <=> Sedoheptulose 7-phosphate + Orthophosphate (R01845, EC 3.1.3.11, 3.1.3.37). Catalysed by fructose-1,6-bisphosphatase II / sedoheptulose-1,7-bisphosphatase: Acid_7175.
11) Sedoheptulose 7-phosphate + D-Glyceraldehyde 3-phosphate <=> D-Ribose 5-phosphate + D-Xylulose 5-phosphate (R01641, EC 2.2.1.1). Catalysed by transketolase: Acid_0656, Acid_0657, Acid_1936, Acid_2452, Acid_2453, Acid_3864.
12) D-Ribose 5-phosphate <=> D-Ribulose 5-phosphate (R01056, EC 5.3.1.6). Catalysed by ribose 5-phosphate isomerase B: Acid_0828, Acid_2204, Acid_7018.
13) From the product of step 11: D-Xylulose 5-phosphate => D-Ribulose 5-phosphate. D-Ribulose 5-phosphate <=> D-Xylulose 5-phosphate (R01529, EC 5.1.3.1). Catalysed by ribulose-phosphate 3-epimerase: Acid_3191.
14) D-Ribulose 5-phosphate => D-Ribulose 1,5-bisphosphate. Reaction R01523. No gene is listed for this step.

[Further reactions]
Oxaloacetate => (S)-Malate. (S)-Malate + NAD+ <=> Oxaloacetate + NADH + H+ (R00342, EC 1.1.1.37). Catalysed by malate dehydrogenase: Acid_1549.
Oxaloacetate => Phosphoenolpyruvate. ATP + Oxaloacetate <=> ADP + Phosphoenolpyruvate + CO2 (R00341, EC 4.1.1.49). Catalysed by phosphoenolpyruvate carboxykinase (ATP): Acid_1079, Acid_3468.

[Compounds on the reference map, across all species]
H2O; CO2; Pyruvate; Oxaloacetate; L-Alanine; L-Aspartate; Phosphoenolpyruvate; D-Fructose 6-phosphate; Glycerone phosphate; D-Ribose 5-phosphate; D-Glyceraldehyde 3-phosphate; (S)-Malate; 3-Phospho-D-glycerate; D-Ribulose 5-phosphate; D-Xylulose 5-phosphate; 3-Phospho-D-glyceroyl phosphate; D-Erythrose 4-phosphate; D-Fructose 1,6-bisphosphate; Sedoheptulose 1,7-bisphosphate; D-Ribulose 1,5-bisphosphate; Sedoheptulose 7-phosphate

The pathway described above: Carbon fixation in photosynthetic organisms - Candidatus Solibacter usitatus
KEGG pathway sus00710
Class: Metabolism > Energy metabolism

[Modules complete in this genome]
CAM (Crassulacean acid metabolism), light (M00169)

[Related pathways]
Glycolysis / Gluconeogenesis; Phenylalanine, tyrosine and tryptophan biosynthesis; Glyoxylate and dicarboxylate metabolism; Other carbon fixation pathways
